Tetrahydrofolate biosynthesis in Chlorobium limicola

Class: Cofactor biosynthesis. Proteins placed by automatic annotation (unreviewed entries).

Sub-pathway: 2-amino-4-hydroxy-6-hydroxymethyl-7,8-dihydropteridine diphosphate from 7,8-dihydroneopterin triphosphate
Step 3 of 4: dihydroneopterin aldolase (EC 4.1.2.25). Genes: ASB62_05880 (A0A117MP62)
  7,8-dihydroneopterin = 6-hydroxymethyl-7,8-dihydropterin + glycolaldehyde [RHEA:10540]

Not placed at a step:
Other members. Genes: ASB62_05885 (A0A101JJU0)
